A KEGG organism pathway
Organism: Sinorhizobium prairiense (Prokaryotes > Bacteria > Alphaproteobacteria > Sinorhizobium)
Derived from the reference map by orthology, which does not show that the pathway is active here.
Only part of this genome's gene assignments is listed here.

[Reactions]
* Chloroacetic acid => Glycolate. Chloroacetic acid + H2O <=> Glycolate + Hydrochloric acid (R05287, EC 3.8.1.2). Catalysed by 2-haloacid dehalogenase: N0Q91_13060.
* Acetylene => Ethylene. Acetylene + Reduced ferredoxin + 2 H+ + ATP + H2O <=> Ethylene + Oxidized ferredoxin + ADP + Orthophosphate (R05496, EC 1.18.6.1). Catalysed by nitrogenase molybdenum-iron protein alpha chain: nifD (N0Q91_00140); nitrogenase iron protein NifH: nifH (N0Q91_00145).

This pathway is Chloroalkane and chloroalkene degradation - Sinorhizobium prairiense.
KEGG pathway spre00625
Class: Metabolism > Xenobiotics biodegradation and metabolism
